Peptidoglycan biosynthesis in Candidatus Aciduliprofundum sp. MAR08-339
Subsystem of KBase model GCF_000327505.1, a genome-scale metabolic model of Candidatus Aciduliprofundum sp. MAR08-339. It holds 6 reactions and 3 genes.
The model file names no subsystems; reactions are grouped by the subsystem or pathway that their identifiers have in BiGG, VMH, KEGG or MetaCyc, so a group may be only a fragment of its pathway.

- UDP-N-acetylglucosamine + MurAc(oyl-L-Ala-D-gamma-Glu-L-Lys-D-Ala-D-Ala)-diphospho- undecaprenol <=> UDP + Undecaprenyl-diphospho-N-acetylmuramoyl-(N-acetylglucosamine)-L-alanyl-gamma-D-glutamyl-L-lysyl-D-alanyl-D-alanine in the cytosol. UDP-N-acetyl-D-glucosamine:N-acetyl-alpha-D-muramyl(oyl-L-Ala-gamma-D-Glu-L-Lys-D-Ala-D-Ala)-diphosphoundecaprenol 4-beta-N-acetylglucosaminlytransferase (EC 2.4.1.227), encoded by ACIM339_RS05165. KEGG R05662.
- ATP + NH3 + Undecaprenyl-diphospho-N-acetylmuramoyl-(N-acetylglucosamine)-L-alanyl-gamma-D-glutamyl-L-lysyl-D-alanyl-D-alanine => ADP + Phosphate + H+ + Undecaprenyl-diphospho-N-acetylmuramoyl-(N-acetylglucosamine)-L-alanyl-D-isoglutaminyl-L-lysyl-D-alanyl-D-alanine in the cytosol. Undecaprenyl-diphospho-N-acetylmuramoyl-(N-acetylglucosamine)-L-alanyl-gamma-D-glutamyl-L-lysyl-D-alanyl-D-alanine:ammonia ligase (ADP-forming) (EC 6.3.5.-), encoded by ACIM339_RS07475 and glnA. KEGG R05030.
- H2O + Bactoprenyl diphosphate => Phosphate + 2 H+ + Undecaprenylphosphate in the cytosol. Undecaprenyl-diphosphate phosphohydrolase (EC 3.6.1.27), no gene assigned. KEGG R05627.
- Undecaprenylphosphate + UDP-N-acetylmuramoyl-L-alanyl-D-glutamyl-6-carboxy-L-lysyl-D-alanyl- D-alanine => UMP + Undecaprenyl-diphospho-N-acetylmuramoyl-L-alanyl-D-glutamyl-meso-2-6-diaminopimeloyl-D-alanyl-D-alanine in the cytosol. UDP-N-acetylmuramoyl-L-alanyl-gamma-D-glutamyl-meso-2,6-diaminopimeloyl-D-alanyl-D-alanine:undecaprenyl-phosphate phospho-N-acetylmuramoyl-pentapeptide-transferase (EC 2.7.8.13), no gene assigned. KEGG R05630.
- UDP-N-acetylglucosamine + Undecaprenyl-diphospho-N-acetylmuramoyl-L-alanyl-D-glutamyl-meso-2-6-diaminopimeloyl-D-alanyl-D-alanine <=> UDP + Undecaprenyl-diphospho-N-acetylmuramoyl--N-acetylglucosamine-L-ala-D-glu-meso-2-6-diaminopimeloyl-D-ala-D-ala in the cytosol. UDP-N-acetyl-D-glucosamine:undecaprenyl-diphospho-N-acetylmuramoyl-L-alanyl-gamma-D-glutamyl-meso-2,6-diaminopimeloyl-D-alanyl-D-alanine 4-beta-N-acetylglucosaminlytransferase (EC 2.4.1.227), encoded by ACIM339_RS05165. KEGG R05032.
- ATP + NH3 + Undecaprenyl-diphospho-N-acetylmuramoyl--N-acetylglucosamine-L-ala-D-glu-meso-2-6-diaminopimeloyl-D-ala-D-ala => ADP + Phosphate + H+ + Undecaprenyl-diphospho-N-acetylmuramoyl-(N-acetylglucosamine)-L-alanyl-D-glutaminyl-meso-2,6-diaminopimeloyl-D-alanyl-D-alanine in the cytosol. Undecaprenyl-diphospho-N-acetylmuramoyl-(N-acetylglucosamine)- (EC 6.3.1.2), encoded by ACIM339_RS07475 and glnA.